# IgSF CAM signaling - Pochonia chlamydosporia
KEGG pathway pchm04517
Organism: Pochonia chlamydosporia (Eukaryotes > Fungi > Ascomycetes > Sordariomycetes)
The steps and any description are KEGG's general ones. This genome's genes are matched to them by orthology.
Only part of this genome's gene assignments is listed here.

Interactions and regulation (reference wiring, genes placed by orthology):
* Key: -> activation, -| inhibition, => induced expression, =| repressed expression, --- binding, -+- dissociation, ..> indirect effect, -/- lost interaction, ... state change.
* VFPPC_01576 [PAK1] -> VFPPC_04440 [CDC42]; VFPPC_04885 [RAC1]
* VFPPC_09290 [ARF6] -> VFPPC_04885 [RAC1]
* VFPPC_04796 [WASL] -> VFPPC_05270 [ARPC5] group (VFPPC_05270 [ARPC5], VFPPC_06750 [ARPC4], VFPPC_13266 [ARPC3], VFPPC_00493 [ARPC1A_B], VFPPC_12975 [ACTR3], VFPPC_09288 [ACTR2], VFPPC_15088 [ARPC2]) (indirect effect)
* VFPPC_04994 [PRKCA] -> VFPPC_14511 [P38]; VFPPC_08164 [ERK] (indirect effect)

Genes:
* VFPPC_04994: protein kinase c [K02677; EC 2.7.11.13]
* VFPPC_05766: glycogen synthase kinase-3 beta [K03083; EC 2.7.11.26]
* VFPPC_08164: mitogen-activated protein kinase [K04371; EC 2.7.11.24]
* VFPPC_04885: rho GTPase [K04392]
* VFPPC_04440: small GTPase superfamily, Rho type [K04393]
* VFPPC_01576: serine/threonine-protein kinase pak1/shk1 [K04409; EC 2.7.11.1]
* VFPPC_14511: mitogen-activated protein kinase sty1 [K04441; EC 2.7.11.24]
* VFPPC_12285: small GTPase-binding protein [K04513]
* VFPPC_15651: small GTPase-binding protein [K04513]
* VFPPC_05270: ARP2/3 complex (p16-Arc) [K05754]
* VFPPC_06750: ARP2/3 complex [K05755]
* VFPPC_13266: ARP2/3 complex [K05756]
* VFPPC_00493: ARP2/3 actin-organizing complex subunit Sop2 [K05757]
* VFPPC_15088: ARP2/3 complex [K05758]
* VFPPC_01104: 3-phosphoinositide-dependent protein kinase 1 [K06276; EC 2.7.11.1]
* VFPPC_00295: tubulin alpha-1 chain [K07374]
* VFPPC_15442: tubulin alpha-1 chain [K07374]
* VFPPC_01610: tubulin beta-1 chain [K07375]
* VFPPC_13452: tubulin beta-1 chain [K07375]
* VFPPC_13713: serine/threonine-protein kinase [K07836]
* VFPPC_09290: ADP-ribosylation factor 6 [K07941]
* VFPPC_08552: myosin type II heavy chain [K10352]
* VFPPC_09288: Arp2/3 complex subunit (Arp2) [K17260]
* VFPPC_12975: actin [K18584]
* VFPPC_04796: EVH1 protein [K23612]
